Glycerophospholipid metabolism in Megasphaera elsdenii DSM 20460

Class: Membrane lipid metabolism. Proteins placed by automatic annotation (unreviewed entries).

Member: glycerol-3-phosphate dehydrogenase [NAD(P)(+)] (EC 1.1.1.94); glycerol-3-phosphate dehydrogenase (NAD(+)) (EC 1.1.1.8). Genes: gpsA (MELS_0493, G0VMF4)
  sn-glycerol 3-phosphate + NAD(+) = dihydroxyacetone phosphate + NADH + H(+) [RHEA:11092]
  sn-glycerol 3-phosphate + NADP(+) = dihydroxyacetone phosphate + NADPH + H(+) [RHEA:11096]
